Protein pupylation in Pseudarthrobacter sulfonivorans

Class: Protein modification. Proteins placed by automatic annotation (unreviewed entries).

Other members. Genes: pafA (AU252_21595, A0A0U3QSP3)
